Glutamate metabolism in Arcobacter anaerophilus IR 1
Subsystem of EMBL GEMs Arcobacter anaerophilus IR 1, a genome-scale metabolic model of Arcobacter anaerophilus IR 1. It holds 6 reactions and 6 genes.
The model file names no subsystems; reactions are grouped by the subsystem or pathway that their identifiers have in BiGG, VMH, KEGG or MetaCyc, so a group may be only a fragment of its pathway.

1. Glutaminase (GLUNpp), EC 6.3.5.5
   L-Glutamine + H2O -> L-Glutamate + Ammonium  (periplasm)
   Genes: WP_044416449.1

2. Glutamine synthetase (GLNS), EC 6.3.1.2
   ATP + L-Glutamate + Ammonium -> ADP + L-Glutamine + H+ + Phosphate  (cytosol)
   Genes: WP_044417359.1

3. Glutaminase (GLUN), EC 6.3.5.5
   L-Glutamine + H2O -> L-Glutamate + Ammonium  (cytosol)
   Genes: WP_044416449.1

4. Glutamate Decarboxylase (GLUDC), EC 4.1.1.15
   L-Glutamate + H+ -> 4-Aminobutanoate + CO2  (cytosol)
   Genes: WP_044418422.1

5. Glutamate dehydrogenase  NAD (GLUDxi), EC 1.4.1.4
   L-Glutamate + H2O + NAD+ -> 2-Oxoglutarate + H+ + NADH + Ammonium  (cytosol)
   Genes: WP_044415410.1

6. Glutamate synthase (NADPH) (GLUSy), EC 1.4.1.13
   2-Oxoglutarate + L-Glutamine + H+ + NADPH -> 2 L-Glutamate + NADP+  (cytosol)
   Genes: WP_044417998.1 and WP_044418000.1